IMP biosynthesis via salvage pathway in Cellulomonas cellasea

Class: Purine metabolism. Proteins placed by automatic annotation (unreviewed entries).

Sub-pathway: IMP from hypoxanthine
Step 1 of 1: hypoxanthine phosphoribosyltransferase (EC 2.4.2.8). Genes: CCE01nite_20550 (A0A4Y3KXG7)
  GMP + diphosphate = guanine + 5-phospho-alpha-D-ribose 1-diphosphate [RHEA:25424]
  IMP + diphosphate = hypoxanthine + 5-phospho-alpha-D-ribose 1-diphosphate [RHEA:17973]
